Pathway: Glycerolipid metabolism - Christiangramia forsetii
KEGG pathway gfo00561
Organism: Christiangramia forsetii (Prokaryotes > Bacteria > Bacteroidota > Christiangramia)
The steps and any description are KEGG's general ones. This genome's genes are matched to them by orthology.
Class: Metabolism > Lipid metabolism

## Reactions
- 1-Acyl-sn-glycerol 3-phosphate => Phosphatidate. Phosphatidate + CoA <=> 1-Acyl-sn-glycerol 3-phosphate + Acyl-CoA (R02241, EC 2.3.1.51). Catalysed by 1-acyl-sn-glycerol-3-phosphate acyltransferase: GFO_3210, GFO_3250.
- Glycerol <=> D-Glyceraldehyde. Glycerol + NADP+ <=> D-Glyceraldehyde + NADPH + H+ (R01041, EC 1.1.1.2). Catalysed by alcohol dehydrogenase (NADP+): GFO_1874; alcohol dehydrogenase (NADP+): GFO_0760.

## Compounds on the reference map, across all species
UDP-glucose; Acyl-CoA; sn-Glycerol 3-phosphate; D-Glucose 1-phosphate; Glycerone phosphate; Glycerol; Fatty acid; Acyl-[acyl-carrier protein]; Glycerone; 3-Phospho-D-glycerate; D-Glycerate; Phosphatidate; Triacylglycerol; D-Glyceraldehyde; 2-Phospho-D-glycerate; 1,2-Diacyl-sn-glycerol; 1-Acyl-sn-glycerol 3-phosphate; 3-Hydroxypropanal; 1-Acylglycerol; Acyl phosphate; Propane-1,3-diol; 1,2-Diacyl-3-beta-D-galactosyl-sn-glycerol; 3-D-Glucosyl-1,2-diacylglycerol; 2-Acyl-3-O-(beta-D-galactosyl)-sn-glycerol; 1,2-Diacyl-3-[3-(alpha-D-N-acetylneuraminyl)-beta-D-galactosyl]-sn-glycerol; 3-beta-D-Galactosyl-sn-glycerol; Digalactosyl-diacylglycerol; Acyl1-monogalactosyl-diacylglycerol; Diglucosyldiacylglycerol; Glycerophosphoglycoglycerolipid; Lipoteichoic acid; 1,2-Diacyl-3-alpha-D-glucosyl-sn-glycerol; alpha-Kojibiosyldiacylglycerol; UDP-6-sulfoquinovose; Sulfoquinovosyldiacylglycerol; Glycerophosphoglycoglycerolipid; Lipoteichoic acid; 1,2-Diacyl-3-O-[beta-D-galactosyl-(1->6)-beta-D-galactosyl]-sn-glycerol

## Related pathways
- Glycolysis / Gluconeogenesis; Fatty acid degradation; Glycerophospholipid metabolism
